One subsystem of EMBL GEMs Sporanaerobacter acetigenes DSM 13106, a genome-scale metabolic model of Sporanaerobacter acetigenes DSM 13106: 4 reactions and 4 genes.
The model file names no subsystems; reactions are grouped by the subsystem or pathway that their identifiers have in BiGG, VMH, KEGG or MetaCyc, so a group may be only a fragment of its pathway.

- NAD+ + R R 2 3 Butanediol <-> H+ + NADH + R Acetoin in the cytosol. R R  butanediol dehydrogenase (EC 1.1.1.4), encoded by WP_072743586.1.
- ATP + Butyrate (n-C4:0) -> ADP + Butanoyl phosphate in the cytosol. Butyrate kinase (EC 2.7.2.7), encoded by WP_072744267.1.
- Butanoyl-CoA + Phosphate <-> CoA + Butanoyl phosphate in the cytosol. Phosphate butyryltransferase (EC 2.3.1.19), encoded by WP_072744100.1 or WP_072744268.1.
- CO2 + H2O <-> H+ + Bicarbonate in the cytosol. HCO3 equilibration reaction (EC 4.2.1.1), spontaneous (no gene).

Subsystem: Butanoate metabolism